Lipoprotein biosynthesis (N-acyl transfer) in Aquicella siphonis

Class: Protein modification. Proteins placed by automatic annotation (unreviewed entries).

Member: apolipoprotein N-acyltransferase (EC 2.3.1.269). Genes: lnt (AQUSIP_15380, A0A5E4PIM5)
  N-terminal S-1,2-diacyl-sn-glyceryl-L-cysteinyl-[lipoprotein] + a glycerophospholipid = N-acyl-S-1,2-diacyl-sn-glyceryl-L-cysteinyl-[lipoprotein] + a 2-acyl-sn-glycero-3-phospholipid + H(+) [RHEA:48228]
